One subsystem of EMBL GEMs Thioalkalivibrio versutus D301, a genome-scale metabolic model of Thioalkalivibrio versutus D301: 23 reactions and 17 genes.
The model file names no subsystems; reactions are grouped by the subsystem or pathway that their identifiers have in BiGG, VMH, KEGG or MetaCyc, so a group may be only a fragment of its pathway.

1. Acetaldehyde reversible transport
   Acetaldehyde [extracellular space] <-> Acetaldehyde [cytosol]
   Genes: none (spontaneous)

2. Adenine transport in via proton symport
   Adenine [extracellular space] + H+ [extracellular space] -> Adenine [cytosol] + H+ [cytosol]
   Genes: WP_026331161.1

3. L alanine reversible transport via proton symport
   L-Alanine [extracellular space] + H+ [extracellular space] <-> L-Alanine [cytosol] + H+ [cytosol]
   Genes: WP_047250879.1

4. Alanine-Sodium symporter
   L-Alanine [extracellular space] + Sodium [extracellular space] -> L-Alanine [cytosol] + Sodium [cytosol]
   Genes: WP_047250879.1

5. Benzoate transport (diffusion)
   Benzoate [extracellular space] <-> Benzoate [cytosol]
   Genes: none (spontaneous)

6. Choline transport via proton symport
   Choline [extracellular space] + H+ [extracellular space] <-> Choline [cytosol] + H+ [cytosol]
   Genes: WP_018937975.1

7. CO2 transporter via diffusion
   CO2 [extracellular space] <-> CO2 [cytosol]
   Genes: none (spontaneous)

8. Deoxyadenosine transport in via proton symport
   Deoxyadenosine [extracellular space] + H+ [extracellular space] -> Deoxyadenosine [cytosol] + H+ [cytosol]
   Genes: WP_047250995.1

9. Deoxycytidine transport in via proton symport
   Deoxycytidine [extracellular space] + H+ [extracellular space] -> Deoxycytidine [cytosol] + H+ [cytosol]
   Genes: WP_047250995.1

10. D lactate transport via proton symport
   H+ [extracellular space] + D-Lactate [extracellular space] <-> H+ [cytosol] + D-Lactate [cytosol]
   Genes: WP_018175704.1

11. Deoxyuridine transport in via proton symport
   Deoxyuridine [extracellular space] + H+ [extracellular space] -> Deoxyuridine [cytosol] + H+ [cytosol]
   Genes: WP_047250995.1

12. Glycine reversible transport via proton symport
   Glycine [extracellular space] + H+ [extracellular space] <-> Glycine [cytosol] + H+ [cytosol]
   Genes: WP_047250879.1

13. Guanine reversible transport via proton symport
   Guanine [extracellular space] + H+ [extracellular space] -> Guanine [cytosol] + H+ [cytosol]
   Genes: WP_026331161.1

14. H2O transport via diffusion
   H2O [extracellular space] <-> H2O [cytosol]
   Genes: none (spontaneous)

15. H2St
   Hydrogen sulfide [extracellular space] <-> Hydrogen sulfide [cytosol]
   Genes: none (spontaneous)

16. Potassium reversible transport  via proton symport
   H+ [extracellular space] + Potassium [extracellular space] -> H+ [cytosol] + Potassium [cytosol]
   Genes: WP_018168356.1

17. Sodium proton antiporter  HNA is 11
   Sodium [cytosol] + H+ [extracellular space] -> H+ [cytosol] + Sodium [extracellular space]
   Genes: WP_018146059.1 or WP_018146062.1 or WP_018146063.1 or WP_018146064.1 or WP_047250918.1 or WP_047250919.1 or WP_047250920.1

18. Ammonia reversible transport
   Ammonium [extracellular space] <-> Ammonium [cytosol]
   Genes: WP_018938931.1 (can also be spontaneous)

19. O2 transport  diffusion
   O2 [extracellular space] <-> O2 [cytosol]
   Genes: none (spontaneous)

20. Phosphate reversible transport via symport
   H+ [extracellular space] + Phosphate [extracellular space] <-> H+ [cytosol] + Phosphate [cytosol]
   Genes: WP_018168816.1 or WP_047251350.1

21. SO4t4 2
   2 Sodium [extracellular space] + Sulfate [extracellular space] -> 2 Sodium [cytosol] + Sulfate [cytosol]
   Genes: WP_019567561.1

22. Uridine transport in via proton symport
   H+ [extracellular space] + Uridine [extracellular space] -> H+ [cytosol] + Uridine [cytosol]
   Genes: WP_047250995.1

23. Xanthosine transport in via proton symport
   H+ [extracellular space] + Xanthosine [extracellular space] <-> H+ [cytosol] + Xanthosine [cytosol]

Subsystem: Transport, extracellular